Organism: Streptomyces eurocidicus. Proteins placed by automatic annotation (unreviewed entries).

Member: phenylacetate--CoA ligase (EC 6.2.1.30). Genes: AF335_26445 (A0A2N8NQ65)
  2-phenylacetate + ATP + CoA = phenylacetyl-CoA + AMP + diphosphate [RHEA:20956]

Pathway: phenylacetate degradation (aromatic compound metabolism) in Streptomyces eurocidicus.
